Plb1
Organism: Rattus norvegicus (translated from human by orthology)
Modification: phosphorylation
Evidence: text mining, prediction, high-throughput screens or automatic expansion of pathway diagrams; not curated as such by hand; the effect may be indirect
Protein name: Phospholipase B1, membrane-associated

Proteins and sites reported downstream:
- Pln: Ser16 [Sparser; PMID 25194792, 29593014]